EMBL GEMs Bacillus sporothermodurans B4102: Exchange and demand reactions
Organism: Bacillus sporothermodurans B4102
185 reactions.

Boundary reactions, extracellular space, both ways: D-Glucose; H2O; 2',3'-Cyclic AMP; 2',3'-Cyclic CMP; 2',3'-Cyclic GMP; 2',3'-Cyclic UMP; H+; 2 Hydroxymethyl phenol; 2-Phosphoglycolate; L-Leucine; 3'-AMP; 3'-cmp; 3'-GMP; 3-Methylbutanoic acid; 3'-UMP; 4-Hydroxybenzaldehyde; 4-Hydroxybenzoate; L-Alanine; Chloride; L-alanine-D-glutamate-meso-2,6-diaminoheptanedioate-D-alanine; 5-Methylthio-D-ribose; Dextrin; L-Arabinose; L Arabinitol; 4-Aminobutanoate; Acetaldehyde; N-Acetyl-D-glucosamine; Acetate; Choline; N-Acetylneuraminate; Phosphate; Riboflavin; Ammonium; L-Malate; D-Alanyl-D-alanine; L-Cysteine; D-Alanine; L-Glutamine; Glycine; L-Serine; L-Threonine; L-Arginine; Allantoin; Cys-Gly; N-Acetyl-D-glucosamine(anhydrous)N-Acetylmuramic acid; D Arabinose; Fe3+; Arbutin; L-Lysine; Ornithine; L-Aspartate; Potassium; L-Proline; Beta-Alanine; Cellobiose; Methanol; Alpha Methyl D glucoside; Beta Methylglucoside; R R 2 3 Butanediol; Butanesulfonate; Butyrate (n-C4:0); Benzaldehyde; Benzoate; Calcium; 1,5-Diaminopentane; Catechol; Cellulose (n=6 repeating units); Choline sulfate; Citrate; Magnesium; Mn2+; Co2+; Zinc; Succinate; Formate; Oxalate; CO2; L-Carnitine; Cytosine; Cu2+; Cu+; O2; L-Glutamate; Cytidine; Decanoate (n-C10:0); Deoxycytidine; Dodecanoate (n-C12:0); D-Lactate; D-Serine; D-Galacturonate; Hexadecanoate (n-C16:0); Octadecenoate (n-C18:1); Tetradecanoate (n-C14:0); Ethanolamine; Ethanesulfonate; Ethanol; H2; Fe2+; Enterochelin; Folate; D-Fructose; Fumarate; Sn-Glycero-3-phosphoethanolamine; D-Galactose; Galactitol; D-Glucosamine; Reduced glutathione; D-Gluconate; D Gluconate; D-Glucuronate; Glycerol 3-phosphate; Glycine betaine; Glycerol; Guanosine; Oxidized glutathione; Hydrogen peroxide; Guanine; Hydrogen sulfide; Protoheme; Hexanesulfonate; L-Histidine; 4-Hydroxyphenylacetate; Hydroquinone; Hypoxanthine; Taurine; L-Isoleucine; Myo-Inositol; Isethionic acid; Lactose; L-alanine-L-glutamate; Maltoheptaose; D-Mannose; Two linked disacharide pentapeptide murein units (uncrosslinked, middle of chain); Two disacharide linked murein units, pentapeptide crosslinked tetrapeptide (A2pm->D-ala) (middle of chain); Two disacharide linked murein units, pentapeptide corsslinked tripeptide (A2pm->A2pm) (middle of chain); Three linked disacharide pentapeptide murein units (uncrosslinked, middle of chain); Three disacharide linked murein units (pentapeptide crosslinked tetrapeptide (A2pm->D-ala) tetrapeptide corsslinked tetrapeptide (A2pm->D-ala)) (middle of chain); Two disacharide linked murein units, tetrapeptide corsslinked tetrapeptide (A2pm->D-ala) (middle of chain); Three disacharide linked murein units (tetrapeptide crosslinked tetrapeptide (A2pm->D-ala) & tetrapeptide corsslinked tetrapeptide (A2pm->D-ala)) (middle of chain); Two linked disacharide pentapeptide and tetrapeptide murein units (uncrosslinked, middle of chain); Two linked disacharide tetrapeptide murein units (uncrosslinked, middle of chain); Two linked disacharide tetrapeptide and tripeptide murein units (uncrosslinked, middle of chain); Two linked disacharide pentapeptide and tripeptide murein units (uncrosslinked, middle of chain); Melibiose; L-Methionine; D-Mannitol; Molybdate; Undecaprenyl-diphospho-N-acetylmuramoyl-(N-acetylglucosamine)-L-ala-D-glu-meso-2,6-diaminopimeloyl-D-ala-D-ala; Undecaprenyl diphosphate; Methanesulfonate.
Boundary reactions, extracellular space, both ways: Nicotinate; Nitrite; Nitrate; Nitric oxide; Uridine; Octanoate (n-C8:0); L Ornithine; Phthiocerol dimycocerosate A (Mtb); (R)-Pantothenate; Propionate (n-C3:0); Putrescine; Pyruvate; Sulfate; Urate; L-Valine; Raffinose; Spermidine; Salicin; D-Sorbitol; Shikimate; Sulfur; Sucrose; Thiamin; Thymidine; Toluene; Trehalose; Tetradecenoate (n-C14:1); Undecaprenyl phosphate; Uracil; Xanthine; Xylan (12 backbone units, 3 glcur side chain); Xylan (4 backbone units, 1 glcur side chain); Xylan (8 backbone units, 2 glcur side chain).
Boundary reactions, cytosol, leaves the system: Bis-molybdopterin guanine dinucleotide; (2R,4S)-2-methyl-2,3,3,4-tetrahydroxytetrahydrofuran.